2796361.3 (emmamglass/ProbioticsAndWomensHealth): Alanine, aspartate and glutamate metabolism
Organism: Kingella bonacorsii
15 reactions and 15 genes.
The model file names no subsystems; reactions are grouped by the subsystem or pathway that their identifiers have in BiGG, VMH, KEGG or MetaCyc, so a group may be only a fragment of its pathway.
The model names genes by KEGG entries, such as koa:H3L93_04395. These are probably homologs, not this organism's own genes.

1. (S)-1-Pyrroline-5-Carboxylate:Nadp+ Oxidoreductase (rxn33563_c), EC 1.5.1.12
   1-Pyrroline-5-carboxylate + 2 H2O + NADP ⇌ NADPH + L-Glutamate + H+  (cytosol)
   Genes: koa:H3L93_04395

2. 1-Pyrroline-5-Carboxylate Dehydrogenase (rxn32901_c), EC 1.5.1.12
   2 H2O + NAD + 1-Pyrroline-5-carboxylate ⇌ NADH + L-Glutamate + H+  (cytosol)
   Genes: koa:H3L93_04395

3. Glucosamine--Fructose-6-Phosphate Aminotransferase (Isomerizing) (rxn32371_c), EC 2.6.1.16
   D-fructose-6-phosphate + L-Glutamine ⇌ D-Glucosamine phosphate + L-Glutamate  (cytosol)
   Genes: red:roselon_00100 or koa:H3L93_02510

4. 2-oxoglutarate-glutamate aminotransferase (rxn30355_c), EC 2.6.1.1
   2-Oxoglutarate + L-Aspartate ⇌ L-Glutamate + Oxaloacetate  (cytosol)
   Genes: koa:H3L93_09345

5. Glutamate-Ammonia Ligase (rxn19836_c), EC 6.3.1.2
   ATP + NH3 + L-Glutamate → ADP + Phosphate + L-Glutamine + H+  (cytosol)
   Genes: koa:H3L93_02860

6. GLUN (rxn30680_c), EC 3.5.1.2, 3.5.1.38, 6.3.5.4
   H2O + L-Glutamine → NH3 + L-Glutamate  (cytosol)
   Genes: haxi:HAALTHF_04080n

7. ALT (rxn38029_c), EC 2.6.1.2
   2-Oxoglutarate + L-Alanine ⇌ Pyruvate + L-Glutamate  (cytosol)
   Genes: koa:H3L93_07735 or nei:BG910_00260

8. Glutamate Dehydrogenase 2 (rxn27887_c), EC 1.4.1.3, 1.4.1.4
   H2O + NADP + L-Glutamate ⇌ NADPH + NH3 + 2-Oxoglutarate + H+  (cytosol)
   Genes: koa:H3L93_07645

9. 2-Oxoglutaramate amidohydrolase (rxn31885_c), EC 3.5.1.-, 3.5.1.111, 3.5.1.3
   2-Oxoglutaramate + H2O ⇌ NH3 + 2-Oxoglutarate  (cytosol)
   Genes: hgn:E6W36_08880

10. 2-Oxosuccinamate amidohydrolase (rxn24177_c), EC 3.5.1.-, 3.5.1.3
   2-Oxosuccinamate + H2O ⇌ NH3 + Oxaloacetate  (cytosol)
   Genes: hgn:E6W36_08880

11. ASNN (rxn30618_c), EC 3.5.1.1, 3.5.1.38
   L-Asparagine + H2O → NH3 + L-Aspartate  (cytosol)
   Genes: koa:H3L93_04305

12. Aspartate Racemase (rxn00348_c), EC 5.1.1.13
   L-Aspartate ⇌ D-Aspartate  (cytosol)
   Genes: nel:NELON_05515

13. L-ASPARTATE-OXIDASE-RXN (rxn32053_c), EC 1.4.3.16, 1.4.3.2
   H2O + O2 + L-Aspartate → NH3 + H2O2 + Oxaloacetate  (cytosol)
   Genes: azc:AZC_0122

14. ARGSS (rxn27717_c), EC 6.3.4.5
   ATP + L-Aspartate + Citrulline → PPi + AMP + 2 H+ + L-Argininosuccinate  (cytosol)
   Genes: koa:H3L93_11505

15. 2-(Nomega-L-arginino)succinate arginine-lyase (fumarate-forming) (rxn27716_c), EC 4.3.2.1
   L-Argininosuccinate ⇌ L-Arginine + Fumarate  (cytosol)
   Genes: koa:H3L93_04245